A KEGG organism pathway
Organism: Clostridium diolis (Prokaryotes > Bacteria > Clostridia > Clostridium)
Projected from a reference pathway through KEGG orthologs, so not all of it need apply to this organism.

Reactions:
Acetyl-CoA => Acetoacetyl-CoA. 2 Acetyl-CoA <=> CoA + Acetoacetyl-CoA (R00238, EC 2.3.1.9). Catalysed by acetyl-CoA C-acetyltransferase: F3K33_02355, F3K33_18480.
(R)-3-Hydroxybutanoyl-CoA => Crotonoyl-CoA. (R)-3-Hydroxybutanoyl-CoA <=> Crotonoyl-CoA + H2O (R03027, EC 4.2.1.55). Catalysed by 3-hydroxybutyryl-CoA dehydratase: F3K33_10125, F3K33_17010.
2-Phosphoglycolate => Glycolate. 2-Phosphoglycolate + H2O <=> Glycolate + Orthophosphate (R01334, EC 3.1.3.18). Catalysed by phosphoglycolate phosphatase: F3K33_11905, F3K33_19125.
Glycine => L-Serine. 5,10-Methylenetetrahydrofolate + Glycine + H2O <=> Tetrahydrofolate + L-Serine (R00945, EC 2.1.2.1). Catalysed by glycine hydroxymethyltransferase: F3K33_09265.
Citrate <=> cis-Aconitate. Citrate <=> cis-Aconitate + H2O (R01325, EC 4.2.1.3). Catalysed by aconitate hydratase: F3K33_00400.
cis-Aconitate <=> Isocitrate. Isocitrate <=> cis-Aconitate + H2O (R01900, EC 4.2.1.3). Catalysed by aconitate hydratase: F3K33_00400.
L-Glutamate => L-Glutamine. ATP + L-Glutamate + Ammonia <=> ADP + Orthophosphate + L-Glutamine (R00253, EC 6.3.1.2). Catalysed by glutamine synthetase: F3K33_02575, glnA (F3K33_21520).
D-Glycerate => 2-Phospho-D-glycerate. D-Glycerate + ATP <=> 2-Phospho-D-glycerate + ADP (R08572, EC 2.7.1.165). Catalysed by glycerate 2-kinase: F3K33_22930.
4-Hydroxy-2-oxoglutarate <=> Pyruvate + Glyoxylate (R00470, EC 4.1.3.42). Catalysed by 2-dehydro-3-deoxyphosphogluconate aldolase / (4S)-4-hydroxy-2-oxoglutarate aldolase: F3K33_02610, F3K33_09105, eda (F3K33_11030), eda (F3K33_11485).

This pathway is Glyoxylate and dicarboxylate metabolism - Clostridium diolis.
KEGG pathway cdy00630
Class: Metabolism > Carbohydrate metabolism
